S-adenosyl-L-methionine biosynthesis in Psychrobacillus insolitus

Class: Amino-acid biosynthesis. Proteins placed by automatic annotation (unreviewed entries).

Sub-pathway: S-adenosyl-L-methionine from L-methionine
Step 1 of 1: methionine adenosyltransferase (EC 2.5.1.6). Genes: metK (C7437_11414, A0A2W7MBB8)
  L-methionine + ATP + H2O = S-adenosyl-L-methionine + phosphate + diphosphate [RHEA:21080]
